RNA biosynthesis > RNA polymerase II-dependent transcription > transcription termination > R-loop removal > plastidial DNA:RNA hybrid helicase (RHON1)
Oropetium thomaeum, MapMan bin assignment (PLAZA 5.0)

Identifier: 15.3.6.2.4
Parent bin: RNA biosynthesis > RNA polymerase II-dependent transcription > transcription termination > R-loop removal

Genes assigned to this bin (1):
- Ot_Chr1_g04580
